L-isoleucine biosynthesis in Halorubrum salinarum

Class: Amino-acid biosynthesis. Proteins placed by automatic annotation (unreviewed entries).

Sub-pathway: L-isoleucine from 2-oxobutanoate
Step 1 of 4: acetolactate synthase (EC 2.2.1.6). Genes: ilvB (HPS36_00850, A0A7D4BQD8)
  2 pyruvate + H(+) = (2S)-2-acetolactate + CO2 [RHEA:25249]
Step 2 of 4: ketol-acid reductoisomerase (NADP(+)) (EC 1.1.1.86); ketol-acid reductoisomerase [NAD(P)(+)] (EC 1.1.1.383); ketol-acid reductoisomerase (NAD(+)) (EC 1.1.1.382). Genes: ilvC (HPS36_00840, A0A7D4C459)
  (2R)-2,3-dihydroxy-3-methylbutanoate + NADP(+) = (2S)-2-acetolactate + NADPH + H(+) [RHEA:22068]
  (2R,3R)-2,3-dihydroxy-3-methylpentanoate + NADP(+) = (S)-2-ethyl-2-hydroxy-3-oxobutanoate + NADPH + H(+) [RHEA:13493]
  (2R)-2,3-dihydroxy-3-methylbutanoate + NAD(+) = (2S)-2-acetolactate + NADH + H(+) [RHEA:30627]
Step 3 of 4: dihydroxy-acid dehydratase (EC 4.2.1.9). Genes: ilvD (HPS36_14100, A0A7D4BRQ7)
  (2R)-2,3-dihydroxy-3-methylbutanoate = 3-methyl-2-oxobutanoate + H2O [RHEA:24809]
  (2R,3R)-2,3-dihydroxy-3-methylpentanoate = (S)-3-methyl-2-oxopentanoate + H2O [RHEA:27694]
Step 4 of 4: branched-chain-amino-acid transaminase (EC 2.6.1.42). Genes: ilvE (HPS36_05615, A0A7D3Y9Y0)
  L-valine + 2-oxoglutarate = 3-methyl-2-oxobutanoate + L-glutamate [RHEA:24813]
  L-isoleucine + 2-oxoglutarate = (S)-3-methyl-2-oxopentanoate + L-glutamate [RHEA:24801]
  L-leucine + 2-oxoglutarate = 4-methyl-2-oxopentanoate + L-glutamate [RHEA:18321]

Not placed at a step:
Other members. Genes: ilvN (HPS36_00845, A0A7D4CQT8), HPS36_05275 (A0A7D4CYI4)
